Organism: Dyella solisilvae. Proteins placed by automatic annotation (unreviewed entries).

Sub-pathway: prephenate from chorismate
Step 1 of 1: chorismate mutase (EC 5.4.99.5); prephenate dehydratase (EC 4.2.1.51). Genes: DVT68_16810 (A0A370K5W4)
  chorismate = prephenate [RHEA:13897]
  prephenate + H(+) = 3-phenylpyruvate + CO2 + H2O [RHEA:21648]

Pathway: prephenate biosynthesis (metabolic intermediate biosynthesis) in Dyella solisilvae.
